Path2Models BMID000000140961: Glycerophospholipid metabolism
Organism: Burkholderia multivorans (strain ATCC 17616 / 249)
25 reactions and 55 genes.
The model assigns no subsystems; reactions are grouped by the KEGG pathway of their KEGG reaction, so a group may be only a fragment of its pathway. Arrows are two-way because the pipeline did not curate directions.

1. CDP-diacylglycerol:L-serine 3-phosphatidyltransferase, EC 2.7.8.8
   H(+) + CMP + 3-sn-phosphatidyl-L-serine <-> a CDP-diacylglycerol + L-serine  (intracellular)
   Genes: Bmul_1017 or MetaCyc_GIYO_2245_MONOMER

2. CTP:phosphatidate cytidyltransferase, EC 2.7.7.41
   H(+) + diphosphate(3-) + a CDP-diacylglycerol <-> H(+) + a 1,2-diacylglycerol-3-phosphate + CTP(3-)  (intracellular)
   Genes: Bmul_1262 or MetaCyc_GIYO_1983_MONOMER

3. acyl-CoA:1-acyl-sn-glycerol-3-phosphate 2-O-acyltransferase, EC 2.3.1.51
   a 1,2-diacylglycerol-3-phosphate + CoA <-> 1-acyl-sn-glycerol 3-phosphate + acyl-CoA  (intracellular)
   Genes: Bmul_0595 or Bmul_2519 or MetaCyc_GIYO_719_MONOMER or MetaCyc_GIYO_1448_MONOMER or MetaCyc_GIYO_2664_MONOMER

4. acyl-CoA:sn-glycerol-3-phosphate 1-O-acyltransferase, EC 2.3.1.15
   CoA + 1-acyl-sn-glycerol 3-phosphate <-> acyl-CoA + sn-glycerol 3-phosphate(2-)  (intracellular)
   Genes: Bmul_0740 or Bmul_2184 or MetaCyc_GIYO_1057_MONOMER or MetaCyc_GIYO_2518_MONOMER

5. Phosphatidylglycerol cholinephosphohydrolase, EC 3.1.4.3
   H2O + sn-glycerol 3-phosphate(2-) <-> H(+) + 1,2-diacyl-sn-glycerol + sn-glycerol 3-phosphate(2-)  (intracellular)
   Genes: Bmul_1914 or Bmul_2139 or Bmul_2951 or Bmul_3271 or Bmul_4272 or Bmul_6095

6. ATP:1,2-diacylglycerol 3-phosphotransferase, EC 2.7.1.107
   H(+) + a 1,2-diacylglycerol-3-phosphate + ADP <-> ATP + 1,2-diacyl-sn-glycerol  (intracellular)
   Genes: Bmul_1006 or MetaCyc_GIYO_2256_MONOMER

7. Phosphatidylcholine cholinephosphohydrolase, EC 3.1.4.3
   H(+) + choline phosphate + 1,2-diacyl-sn-glycerol <-> a 1,2-diacyl-sn-glycero-3-phosphocholine + H2O  (intracellular)
   Genes: Bmul_1914 or Bmul_2139 or Bmul_2951 or Bmul_3271 or Bmul_4272 or Bmul_6095 or MetaCyc_GIYO_5432_MONOMER or MetaCyc_GIYO_4231_MONOMER or MetaCyc_GIYO_4322_MONOMER or MetaCyc_GIYO_5250_MONOMER or MetaCyc_GIYO_283_MONOMER or MetaCyc_GIYO_1106_MONOMER or MetaCyc_GIYO_1327_MONOMER

8. Phosphatidylcholine 1-acylhydrolase, EC 3.1.1.32
   H(+) + 2-acylglycerophosphocholine + fatty acid anion <-> H(+) + a 1,2-diacyl-sn-glycero-3-phosphocholine + H2O  (intracellular)

9. Phosphatidylcholine 2-acylhydrolase, EC 3.1.1.4
   H(+) + fatty acid anion + 1-acylglycerophosphocholine <-> H(+) + a 1,2-diacyl-sn-glycero-3-phosphocholine + H2O  (intracellular)

10. Phosphatidylcholine phosphatidohydrolase, EC 3.1.4.4
   H(+) + a 1,2-diacylglycerol-3-phosphate + choline <-> a 1,2-diacyl-sn-glycero-3-phosphocholine + H2O  (intracellular)

11. Phosphatidylethanolamine ethanolaminephosphohydrolase, EC 3.1.4.3
   H2O + sn-glycero-3-phosphoethanolamine zwitterion <-> phosphoethanolamine + 1,2-diacyl-sn-glycerol  (intracellular)
   Genes: Bmul_1914 or Bmul_2139 or Bmul_2951 or Bmul_3271 or Bmul_4272 or Bmul_6095

12. 1,2-diacyl-sn-glycerol 3-phosphate phosphohydrolase, EC 3.1.3.4, 3.1.3.81
   1,2-diacyl-sn-glycerol + phosphate <-> a 1,2-diacylglycerol-3-phosphate + H2O  (intracellular)
   Genes: Bmul_1006 or MetaCyc_GIYO_3209_MONOMER or MetaCyc_GIYO_3422_MONOMER or MetaCyc_GIYO_5206_MONOMER

13. CTP:1,2-diacyl-sn-glycerol 3-phosphotransferase, EC 2.7.1.174
   H(+) + a 1,2-diacylglycerol-3-phosphate + CDP <-> 1,2-diacyl-sn-glycerol + CTP(3-)  (intracellular)
   Genes: Bmul_1006

14. sn-Glycero-3-phosphoethanolamine glycerophosphohydrolase, EC 3.1.4.2, 3.1.4.46
   H2O + sn-glycero-3-phosphoethanolamine zwitterion <-> H(+) + ethanolamine + sn-glycerol 3-phosphate(2-)  (intracellular)
   Genes: Bmul_0302 or Bmul_4329

15. ethanolamine ammonia-lyase (acetaldehyde-forming), EC 4.3.1.7
   NH4(+) + acetaldehyde <-> ethanolamine  (intracellular)
   Genes: Bmul_0127 or Bmul_0128 or MetaCyc_GIYO_3135_MONOMER or MetaCyc_GIYO_3136_MONOMER

16. L-1-phosphatidylethanolamine:L-serine phosphatidyltransferase, EC 2.7.8.29
   ethanolamine + 3-sn-phosphatidyl-L-serine <-> sn-glycero-3-phosphoethanolamine zwitterion + L-serine  (intracellular)
   Genes: Bmul_1016 or Bmul_5484

17. Phsophatidyl-L-serine carboxy-lyase, EC 4.1.1.65
   H(+) + 3-sn-phosphatidyl-L-serine <-> CO(2) + sn-glycero-3-phosphoethanolamine zwitterion  (intracellular)
   Genes: Bmul_1016 or Bmul_5484 or MetaCyc_GIYO_2246_MONOMER or MetaCyc_GIYO_6008_MONOMER

18. sn-Glycerol-3-phosphate:NAD+ 2-oxidoreductase, EC 1.1.1.261, 1.1.1.8, 1.1.1.94
   H(+) + NADH(2-) + glycerone phosphate <-> sn-glycerol 3-phosphate(2-) + NAD(+)  (intracellular)
   Genes: Bmul_0450

19. sn-Glycerol-3-phosphate:NADP+ 2-oxidoreductase, EC 1.1.1.261, 1.1.1.94
   H(+) + NADPH + glycerone phosphate <-> NADP(+) + sn-glycerol 3-phosphate(2-)  (intracellular)
   Genes: Bmul_0450 or MetaCyc_GIYO_2803_MONOMER

20. sn-Glycerol-3-phosphate:(acceptor) 2-oxidoreductase, EC 1.1.5.3, 1.1.99.5
   H(+) + sn-glycerol 3-phosphate(2-) + FAD <-> H(+) + FADH2 + glycerone phosphate  (intracellular)
   Genes: Bmul_0620 or Bmul_4577

21. Phosphatidylglycerophosphate phosphohydrolase, EC 3.1.3.27
   H2O + 3-(3-sn-phosphatidyl)-sn-glycerol 1-phosphate <-> sn-glycerol 3-phosphate(2-) + phosphate  (intracellular)
   Genes: Bmul_2756 or MetaCyc_GIYO_481_MONOMER

22. sn-Glycero-3-phosphocholine glycerophosphohydrolase, EC 3.1.4.2, 3.1.4.46
   H2O + L-alpha-glycerophosphocholine <-> H(+) + sn-glycerol 3-phosphate(2-) + choline  (intracellular)
   Genes: Bmul_0302 or Bmul_4329

23. CDP-diacylglycerol:sn-glycerol-3-phosphate 3-phosphatidyltransferase, EC 2.7.8.5
   H(+) + CMP + 3-(3-sn-phosphatidyl)-sn-glycerol 1-phosphate <-> a CDP-diacylglycerol + sn-glycerol 3-phosphate(2-)  (intracellular)
   Genes: Bmul_2160 or MetaCyc_GIYO_1081_MONOMER

24. CDP-diacylglycerol:phosphatidylglycerol 3-phosphatidyltransferase, EC 2.7.8.-, 2.7.8.5
   H(+) + CMP + a cardiolipin <-> a CDP-diacylglycerol + sn-glycerol 3-phosphate(2-)  (intracellular)
   Genes: Bmul_0576 or Bmul_1243 or Bmul_2292 or MetaCyc_GIYO_947_MONOMER or MetaCyc_GIYO_2002_MONOMER or MetaCyc_GIYO_2683_MONOMER

25. R07390, EC 2.7.8.-
   alditol + a cardiolipin <-> 2 sn-glycerol 3-phosphate(2-)  (intracellular)
   Genes: Bmul_0576 or Bmul_1243 or Bmul_2292 or MetaCyc_GIYO_947_MONOMER or MetaCyc_GIYO_2002_MONOMER or MetaCyc_GIYO_2683_MONOMER

Genes: Bmul_1017, MetaCyc_GIYO_2245_MONOMER, Bmul_0595, Bmul_2519, MetaCyc_GIYO_719_MONOMER, MetaCyc_GIYO_1448_MONOMER, MetaCyc_GIYO_2664_MONOMER, Bmul_0740, Bmul_2184, MetaCyc_GIYO_1057_MONOMER, MetaCyc_GIYO_2518_MONOMER, Bmul_1006, MetaCyc_GIYO_2256_MONOMER, Bmul_1914, Bmul_2139, Bmul_2951, Bmul_3271, Bmul_4272, Bmul_6095, MetaCyc_GIYO_5432_MONOMER, MetaCyc_GIYO_4231_MONOMER, MetaCyc_GIYO_4322_MONOMER, MetaCyc_GIYO_5250_MONOMER, MetaCyc_GIYO_283_MONOMER, MetaCyc_GIYO_1106_MONOMER, MetaCyc_GIYO_1327_MONOMER, Bmul_0302, Bmul_4329, Bmul_0450, MetaCyc_GIYO_2803_MONOMER, Bmul_0620, Bmul_4577, Bmul_0127, Bmul_0128, MetaCyc_GIYO_3135_MONOMER, MetaCyc_GIYO_3136_MONOMER, Bmul_2756, MetaCyc_GIYO_481_MONOMER, Bmul_1262, MetaCyc_GIYO_1983_MONOMER, Bmul_1016, Bmul_5484, MetaCyc_GIYO_2246_MONOMER, MetaCyc_GIYO_6008_MONOMER, Bmul_2160, MetaCyc_GIYO_1081_MONOMER, Bmul_0576, Bmul_1243, Bmul_2292, MetaCyc_GIYO_947_MONOMER, MetaCyc_GIYO_2002_MONOMER, MetaCyc_GIYO_2683_MONOMER, MetaCyc_GIYO_3209_MONOMER, MetaCyc_GIYO_3422_MONOMER, MetaCyc_GIYO_5206_MONOMER